L-arginine biosynthesis in Paraburkholderia tuberum

Class: Amino-acid biosynthesis. Proteins placed by automatic annotation (unreviewed entries).

Sub-pathway: N(2)-acetyl-L-ornithine from L-glutamate
Step 1 of 4: amino-acid N-acetyltransferase (EC 2.3.1.1). Genes: argA (SAMN05445850_0290, A0A1H1A0Q1)
  L-glutamate + acetyl-CoA = N-acetyl-L-glutamate + CoA + H(+) [RHEA:24292]
Step 1 of 4: amino-acid N-acetyltransferase (EC 2.3.1.1); glutamate N-acetyltransferase (EC 2.3.1.35). Genes: argJ (SAMN05445850_1119, A0A1H1C6G8)
  L-glutamate + acetyl-CoA = N-acetyl-L-glutamate + CoA + H(+) [RHEA:24292]
  N(2)-acetyl-L-ornithine + L-glutamate = N-acetyl-L-glutamate + L-ornithine [RHEA:15349]
Step 2 of 4: acetylglutamate kinase (EC 2.7.2.8). Genes: argB (SAMN05445850_1384, A0A1H1CUM9)
  N-acetyl-L-glutamate + ATP = N-acetyl-L-glutamyl 5-phosphate + ADP [RHEA:14629]
Step 3 of 4: N-acetyl-gamma-glutamyl-phosphate reductase (EC 1.2.1.38). Genes: argC (SAMN05445850_1694, A0A1H1DL74)
  N-acetyl-L-glutamate 5-semialdehyde + phosphate + NADP(+) = N-acetyl-L-glutamyl 5-phosphate + NADPH + H(+) [RHEA:21588]
Step 4 of 4: acetylornithine transaminase (EC 2.6.1.11). Genes: argD (SAMN05445850_0784, A0A1H1BA36), argD (SAMN05445850_2805, A0A1H1GBW2)
  N(2)-acetyl-L-ornithine + 2-oxoglutarate = N-acetyl-L-glutamate 5-semialdehyde + L-glutamate [RHEA:18049]

Sub-pathway: carbamoyl phosphate from bicarbonate
Step 1 of 1: carbamoyl-phosphate synthase (glutamine-hydrolyzing) (EC 6.3.5.5). Genes: carA (SAMN05445850_0472, A0A1H1AGE1)
  hydrogencarbonate + L-glutamine + 2 ATP + H2O = carbamoyl phosphate + L-glutamate + 2 ADP + phosphate + 2 H(+) [RHEA:18633]
  L-glutamine + H2O = L-glutamate + NH4(+) [RHEA:15889]
Step 1 of 1: carbamoyl-phosphate synthase (glutamine-hydrolyzing) (EC 6.3.5.5); carbamoyl-phosphate synthase (ammonia) (EC 6.3.4.16). Genes: carB (SAMN05445850_0471, A0A1H1AHD5)
  hydrogencarbonate + L-glutamine + 2 ATP + H2O = carbamoyl phosphate + L-glutamate + 2 ADP + phosphate + 2 H(+) [RHEA:18633]
  hydrogencarbonate + NH4(+) + 2 ATP = carbamoyl phosphate + 2 ADP + phosphate + 2 H(+) [RHEA:18029]

Sub-pathway: L-arginine from L-ornithine and carbamoyl phosphate
Step 1 of 3: ornithine carbamoyltransferase (EC 2.1.3.3). Genes: SAMN05445850_0849 (A0A1H1BH06)
  carbamoyl phosphate + L-ornithine = L-citrulline + phosphate + H(+) [RHEA:19513]
Step 2 of 3: argininosuccinate synthase (EC 6.3.4.5). Genes: argG (SAMN05445850_3594, A0A1H1HIX6)
  L-citrulline + L-aspartate + ATP = 2-(N(omega)-L-arginino)succinate + AMP + diphosphate + H(+) [RHEA:10932]
Step 3 of 3: argininosuccinate lyase (EC 4.3.2.1). Genes: argH (SAMN05445850_2388, A0A1H1FEX6)
  2-(N(omega)-L-arginino)succinate = fumarate + L-arginine [RHEA:24020]
